MapMan bin: Phytohormone action > brassinosteroid > perception and signal transduction > protein phosphatase (BSU/BSL)
Species: Arabidopsis thaliana
Database: MapMan bin assignment (PLAZA 5.0)
Identifier: 11.3.2.2
Parent bin: Phytohormone action > brassinosteroid > perception and signal transduction

Genes assigned to this bin (4):
- BSL1 (BRI1 suppressor 1 (BSU1)-like 1)
- BSL2 (BRI1 suppressor 1 (BSU1)-like 2)
- BSL3 (BRI1 suppressor 1 (BSU1)-like 3)
- BSU1 (Serine/threonine protein phosphatase family protein)
